# erlotinib pharmacodynamics pathway

Organism: Rattus rattus
Source: Rat Genome Database Pathway Ontology annotations
Evidence codes: ISO sequence orthology

The pathway of erlotinib-target interaction and of the biochemical or physiological responses to drug. Erlotinib is the second (after gefitinib) selective inhibitor of EGFR whose mutations within the tyrosine kinase domain have been associated with hyperactive epidermal growth factor signaling in non-small cell lung cancers. Genetic variations can cause differences in the response of the organism to the drug.

Genes annotated directly (2):
- Abcb1 (ATP binding cassette subfamily B member 1): ISO from SMPDB
- Egfr (epidermal growth factor receptor): ISO from SMPDB

Identifier: PW:0000874
Parent terms: is a erlotinib drug pathway
